AGORA2 Brachyspira aalborgi W1: Glycerophospholipid metabolism
Organism: Brachyspira aalborgi W1
135 reactions and 14 genes.

- 14-methyl-hexa-decanoyl-ACP + CoA <-> acyl carrier protein + fa12coa,Anteiso-C17:0 CoA Anteisoheptadecanoyl-CoA in the cytosol. 14-methyl-hexa-decanoyl-ACP[acyl-carrier-protein] transferase (EC 2.3.1.180), encoded by Brachyspira_aalborgi_W1__.RAST.CDS.2338.
- 2-methylbutanoyl-CoA(4-) + acyl carrier protein <-> 2-methylbutanoyl-ACP,2-methylbutyryl-ACP + CoA in the cytosol. 2-methylbutanoyl-CoA[acyl-carrier-protein] transferase (EC 2.3.1.180), encoded by Brachyspira_aalborgi_W1__.RAST.CDS.2338.
- 12-methyl-tetra-decanoyl-ACP + CoA <-> acyl carrier protein + fa4coa,Anteiso-C15:0 CoA Anteisopentadecanoyl-CoA in the cytosol. 12-methyl-tetra-decanoyl-ACP[acyl-carrier-protein] transferase (EC 2.3.1.180), encoded by Brachyspira_aalborgi_W1__.RAST.CDS.2338.
- acyl carrier protein + isobutyryl-CoA(4-) <-> 2-methylpropionyl-ACP,isobutyryl-ACP + CoA in the cytosol. 2-methylpropionyl-CoA[acyl-carrier-protein] transferase (EC 2.3.1.180), encoded by Brachyspira_aalborgi_W1__.RAST.CDS.2338.
- 14-methyl-pentadecanoyl-ACP + CoA <-> acyl carrier protein + fa6coa,Iso-C16:0 CoA Isohexadecanoyl-CoA in the cytosol. 14-methyl-pentadecanoyl-ACP[acyl-carrier-protein] transferase (EC 2.3.1.180), encoded by Brachyspira_aalborgi_W1__.RAST.CDS.2338.
- 15-methyl-hexa-decanoyl-ACP + CoA <-> acyl carrier protein + fa11coa, Iso-C17:0 CoA Isoheptadecanoyl-CoA in the cytosol. 15-methyl-hexa-decanoyl-ACP[acyl-carrier-protein] transferase (EC 2.3.1.180), encoded by Brachyspira_aalborgi_W1__.RAST.CDS.2338.
- 13-methyl-tetra-decanoyl-ACP + CoA <-> acyl carrier protein + fa3coa,Iso-C15:0 CoA Isopentadecanoyl-CoA in the cytosol. 13-methyl-tetra-decanoyl-ACP[acyl-carrier-protein] transferase (EC 2.3.1.180), encoded by Brachyspira_aalborgi_W1__.RAST.CDS.2338.
- 12-methyl-tridecanoyl-ACP + CoA <-> acyl carrier protein + fa1coa,Iso-C14:0 CoA Isotetradecanoyl-CoA in the cytosol. 12-methyl-tridecanoyl-ACP[acyl-carrier-protein] transferase (EC 2.3.1.180), encoded by Brachyspira_aalborgi_W1__.RAST.CDS.2338.
- acyl carrier protein + Isovaleryl-CoA <-> 3-methylbutanoyl-ACP,isovaleryl-ACP + CoA in the cytosol. 3-methylbutanoyl-CoA[acyl-carrier-protein] transferase (EC 2.3.1.180), encoded by Brachyspira_aalborgi_W1__.RAST.CDS.2338.
- CoA + Palmitoyl-ACP (n-C16:0ACP) <-> acyl carrier protein + Palmitoyl-CoA (n-C16:0CoA) in the cytosol. hexadecanoyl-ACP[acyl-carrier-protein] transferase (EC 2.3.1.180), encoded by Brachyspira_aalborgi_W1__.RAST.CDS.2338.
- CoA + Octadecanoyl-ACP (n-C18:0ACP) <-> acyl carrier protein + Stearoyl-CoA (n-C18:0CoA) in the cytosol. stearyl-ACP[acyl-carrier-protein] transferase (EC 2.3.1.180), encoded by Brachyspira_aalborgi_W1__.RAST.CDS.2338.
- CoA + Myristoyl-ACP (n-C14:0ACP) <-> acyl carrier protein + Tetradecanoyl-CoA (n-C14:0CoA) in the cytosol. tetradecanoyl-ACP[acyl-carrier-protein] transferase (EC 2.3.1.180), encoded by Brachyspira_aalborgi_W1__.RAST.CDS.2338.
- 1-tetradecanoyl-sn-glycerol 3-phosphate + Tetradecanoyl-CoA (n-C14:0CoA) -> CoA + 1,2-ditetradecanoyl-sn-glycerol 3-phosphate in the cytosol. myristoyl-1-acylglycerol-3-phosphate O-acyltransferase (EC 2.3.1.51), encoded by Brachyspira_aalborgi_W1__.RAST.CDS.325.
- CTP + H+ + 1,2-ditetradecanoyl-sn-glycerol 3-phosphate -> CDP-1,2-ditetradecanoylglycerol + Diphosphate in the cytosol. CDP-diacylglycerol synthetase (n-C14:0) (EC 2.7.7.41), encoded by Brachyspira_aalborgi_W1__.RAST.CDS.898.
- CDP-1,2-ditetradecanoylglycerol + Glycerol 3-phosphate -> CMP + H+ + Phosphatidylglycerophosphate (ditetradecanoyl, n-C14:0) in the cytosol. Phosphatidylglycerol synthase (n-C14:0) (EC 2.7.8.5), encoded by Brachyspira_aalborgi_W1__.RAST.CDS.734 or Brachyspira_aalborgi_W1__.RAST.CDS.27.
- 1-octadecanoyl-sn-glycerol 3-phosphate + Stearoyl-CoA (n-C18:0CoA) -> CoA + 1,2-dioctadecanoyl-sn-glycerol 3-phosphate in the cytosol. stearoyl-1-acylglycerol-3-phosphate O-acyltransferase (EC 2.3.1.51), encoded by Brachyspira_aalborgi_W1__.RAST.CDS.325.
- CTP + H+ + 1,2-dioctadecanoyl-sn-glycerol 3-phosphate -> CDP-1,2-dioctadecanoylglycerol + Diphosphate in the cytosol. CDP-diacylglycerol synthetase (n-C18:0) (EC 2.7.7.41), encoded by Brachyspira_aalborgi_W1__.RAST.CDS.898.
- CDP-1,2-dioctadecanoylglycerol + Glycerol 3-phosphate -> CMP + H+ + Phosphatidylglycerophosphate (dioctadecanoyl, n-C18:0) in the cytosol. Phosphatidylglycerol synthase (n-C18:0) (EC 2.7.8.5), encoded by Brachyspira_aalborgi_W1__.RAST.CDS.27 or Brachyspira_aalborgi_W1__.RAST.CDS.734.
- H2O + Phosphatidylglycerophosphate (dioctadecanoyl, n-C18:0) -> Phosphatidylglycerol (dioctadecanoyl, n-C18:0) + phosphate in the cytosol. phosphatidylglycerol phosphate phosphatase (n-C18:0) (EC 3.1.3.27), no gene assigned.
- 2 Phosphatidylglycerol (dioctadecanoyl, n-C18:0) <-> cardiolipin (tetraoctadecanoyl, n-C18:0) + Glycerol in the cytosol. stearoyl-cardiolipin synthase (EC 2.7.8.-), encoded by Brachyspira_aalborgi_W1__.RAST.CDS.1707.
- 2 Phosphatidylglycerol (ditetradecanoyl, n-C14:0) <-> cardiolipin (tetratetradecanoyl, n-C14:0) + Glycerol in the cytosol. myristoyl-cardiolipin synthase (EC 2.7.8.-), encoded by Brachyspira_aalborgi_W1__.RAST.CDS.1707.
- 2 Phosphatidylglycerol (dihexadecanoyl, n-C16:0) <-> cardiolipin (tetrahexadecanoyl, n-C16:0) + Glycerol in the cytosol. palmitoyl-cardiolipin synthase (EC 2.7.8.-), encoded by Brachyspira_aalborgi_W1__.RAST.CDS.1707.
- 2 Phosphatidylglycerol (12-methyl-tetradecanoyl, anteiso-C15) <-> cardiolipin (12-methyl-tetradecanoyl, anteiso-C15) + Glycerol in the cytosol. anteisopentadecanoyl-cardiolipin synthase (EC 2.7.8.-), encoded by Brachyspira_aalborgi_W1__.RAST.CDS.1707.
- 2 Phosphatidylglycerol (14-methyl-hexadecanoyl, anteiso-C17) <-> cardiolipin (14-methyl-hexadecanoyl, anteiso-C17) + Glycerol in the cytosol. anteisoheptadecanoyl-cardiolipin synthase (EC 2.7.8.-), encoded by Brachyspira_aalborgi_W1__.RAST.CDS.1707.
- 2 Phosphatidylglycerol (12-methyltridecanoyl, iso-C14) <-> cardiolipin (12-methyl-tridecanoyl, iso-C14) + Glycerol in the cytosol. isotetradecanoyl-cardiolipin synthase (EC 2.7.8.-), encoded by Brachyspira_aalborgi_W1__.RAST.CDS.1707.
- 2 Phosphatidylglycerol (13-methyltetradecanoyl, iso-C15) <-> cardiolipin (13-methyl-tetradecanoyl, iso-C15) + Glycerol in the cytosol. isopentadecanoyl-cardiolipin synthase (EC 2.7.8.-), encoded by Brachyspira_aalborgi_W1__.RAST.CDS.1707.
- 2 Phosphatidylglycerol (14-methylpentadecanoyl, iso-C16) <-> cardiolipin (14-methyl-pentadecanoyl, iso-C16) + Glycerol in the cytosol. isohexadecanoyl-cardiolipin synthase (EC 2.7.8.-), encoded by Brachyspira_aalborgi_W1__.RAST.CDS.1707.
- 2 Phosphatidylglycerol (15-methyl-hexadecanoyl, iso-C17) <-> cardiolipin (15-methyl-hexadecanoyl, iso-C17) + Glycerol in the cytosol. isoheptadecanoyl-cardiolipin synthase (EC 2.7.8.-), encoded by Brachyspira_aalborgi_W1__.RAST.CDS.1707.
- Glycerol + NAD+ -> glycerone + H+ + NADH in the cytosol. Glycerol dehydrogenase (EC 1.1.1.6), encoded by Brachyspira_aalborgi_W1__.RAST.CDS.592.
- ATP + Glycerol -> ADP + Glycerol 3-phosphate + H+ in the cytosol. Glycerol Kinase (EC 2.7.1.30), encoded by Brachyspira_aalborgi_W1__.RAST.CDS.1497.
- Dodecanoyl-ACP (n-C12:0ACP) + Glycerol 3-phosphate -> 1-acyl-sn-glycerol 3-phosphate(2-) + acyl carrier protein in the cytosol. glycerol-3-phosphate acyltransferase (C12:0) (EC 2.3.1.15), encoded by Brachyspira_aalborgi_W1__.RAST.CDS.1705 and Brachyspira_aalborgi_W1__.RAST.CDS.2259.
- 1-acyl-sn-glycerol 3-phosphate(2-) + Dodecanoyl-ACP (n-C12:0ACP) -> acyl carrier protein + 1,2-didodecanoyl-sn-glycerol 3-phosphate in the cytosol. 1-tetradecanoyl-sn-glycerol 3-phosphate O-acyltransferase (n-C12:0) (EC 2.3.1.51), encoded by Brachyspira_aalborgi_W1__.RAST.CDS.325.
- CTP + H+ + 1,2-didodecanoyl-sn-glycerol 3-phosphate -> CDP-1,2-didodecanoylglycerol + Diphosphate in the cytosol. CDP-diacylglycerol synthetase (n-C12:0) (EC 2.7.7.41), encoded by Brachyspira_aalborgi_W1__.RAST.CDS.898.
- CDP-1,2-didodecanoylglycerol + Glycerol 3-phosphate -> CMP + H+ + Phosphatidylglycerophosphate (didodecanoyl, n-C12:0) in the cytosol. Phosphatidylglycerol synthase (n-C12:0) (EC 2.7.8.5), encoded by Brachyspira_aalborgi_W1__.RAST.CDS.27 or Brachyspira_aalborgi_W1__.RAST.CDS.734.
- 1-acyl-sn-glycerol 3-phosphate(2-) + H2O -> laurate + Glycerol 3-phosphate + H+ in the cytosol. Lysophospholipase L1 (2-acylglycerophosphotidate, n-C12:0) (EC 3.1.1.5), encoded by Brachyspira_aalborgi_W1__.RAST.CDS.340.
- Glycerol 3-phosphate + Myristoyl-ACP (n-C14:0ACP) -> 1-tetradecanoyl-sn-glycerol 3-phosphate + acyl carrier protein in the cytosol. glycerol-3-phosphate acyltransferase (C14:0) (EC 2.3.1.15), encoded by Brachyspira_aalborgi_W1__.RAST.CDS.1705 and Brachyspira_aalborgi_W1__.RAST.CDS.2259.
- 1-tetradecanoyl-sn-glycerol 3-phosphate + Myristoyl-ACP (n-C14:0ACP) -> acyl carrier protein + 1,2-ditetradecanoyl-sn-glycerol 3-phosphate in the cytosol. 1-tetradecanoyl-sn-glycerol 3-phosphate O-acyltransferase (n-C14:0) (EC 2.3.1.51), encoded by Brachyspira_aalborgi_W1__.RAST.CDS.325.
- 1-tetradecanoyl-sn-glycerol 3-phosphate + H2O -> Glycerol 3-phosphate + H+ + tetradecanoate (n-C14:0) in the cytosol. Lysophospholipase L1 (2-acylglycerophosphotidate, n-C14:0) (EC 3.1.1.5), encoded by Brachyspira_aalborgi_W1__.RAST.CDS.340.
- Glycerol 3-phosphate + cis-tetradec-7-enoyl-[acyl-carrier protein] (n-C14:1) -> 1-tetradec-7-enoyl-sn-glycerol 3-phosphate + acyl carrier protein in the cytosol. glycerol-3-phosphate acyltransferase (C14:1) (EC 2.3.1.15), encoded by Brachyspira_aalborgi_W1__.RAST.CDS.1705 and Brachyspira_aalborgi_W1__.RAST.CDS.2259.
- 1-tetradec-7-enoyl-sn-glycerol 3-phosphate + cis-tetradec-7-enoyl-[acyl-carrier protein] (n-C14:1) -> acyl carrier protein + 1,2-ditetradec-7-enoyl-sn-glycerol 3-phosphate in the cytosol. 1-tetradec-7-enoyl-sn-glycerol 3-phosphate O-acyltransferase (n-C14:1) (EC 2.3.1.51), encoded by Brachyspira_aalborgi_W1__.RAST.CDS.325.
- CTP + H+ + 1,2-ditetradec-7-enoyl-sn-glycerol 3-phosphate -> CDP-1,2-ditetradec-7-enoylglycerol + Diphosphate in the cytosol. CDP-diacylglycerol synthetase (n-C14:1) (EC 2.7.7.41), encoded by Brachyspira_aalborgi_W1__.RAST.CDS.898.
- CDP-1,2-ditetradec-7-enoylglycerol + Glycerol 3-phosphate -> CMP + H+ + Phosphatidylglycerophosphate (ditetradec-7-enoyl, n-C14:1) in the cytosol. Phosphatidylglycerol synthase (n-C14:1) (EC 2.7.8.5), encoded by Brachyspira_aalborgi_W1__.RAST.CDS.734 or Brachyspira_aalborgi_W1__.RAST.CDS.27.
- 1-tetradec-7-enoyl-sn-glycerol 3-phosphate + H2O -> Glycerol 3-phosphate + H+ + tetradecenoate (n-C14:1) in the cytosol. Lysophospholipase L1 (2-acylglycerophosphotidate, n-C14:1) (EC 3.1.1.5), encoded by Brachyspira_aalborgi_W1__.RAST.CDS.340.
- Glycerol 3-phosphate + Palmitoyl-ACP (n-C16:0ACP) -> 1-hexadecanoyl-sn-glycerol 3-phosphate + acyl carrier protein in the cytosol. glycerol-3-phosphate acyltransferase (C16:0) (EC 2.3.1.15), encoded by Brachyspira_aalborgi_W1__.RAST.CDS.2259 and Brachyspira_aalborgi_W1__.RAST.CDS.1705.
- 1-hexadecanoyl-sn-glycerol 3-phosphate + Palmitoyl-CoA (n-C16:0CoA) -> CoA + 1,2-dihexadecanoyl-sn-glycerol 3-phosphate in the cytosol. palmitoyl-1-acylglycerol-3-phosphate O-acyltransferase (EC 2.3.1.51), encoded by Brachyspira_aalborgi_W1__.RAST.CDS.325.
- CTP + H+ + 1,2-dihexadecanoyl-sn-glycerol 3-phosphate -> CDP-1,2-dihexadecanoylglycerol + Diphosphate in the cytosol. CDP-diacylglycerol synthetase (n-C16:0) (EC 2.7.7.41), encoded by Brachyspira_aalborgi_W1__.RAST.CDS.898.
- CDP-1,2-dihexadecanoylglycerol + Glycerol 3-phosphate -> CMP + H+ + Phosphatidylglycerophosphate (dihexadecanoyl, n-C16:0) in the cytosol. Phosphatidylglycerol synthase (n-C16:0) (EC 2.7.8.5), encoded by Brachyspira_aalborgi_W1__.RAST.CDS.27 or Brachyspira_aalborgi_W1__.RAST.CDS.734.
- 1-hexadecanoyl-sn-glycerol 3-phosphate + Palmitoyl-ACP (n-C16:0ACP) -> acyl carrier protein + 1,2-dihexadecanoyl-sn-glycerol 3-phosphate in the cytosol. 1-hexadecanoyl-sn-glycerol 3-phosphate O-acyltransferase (n-C16:0) (EC 2.3.1.51), encoded by Brachyspira_aalborgi_W1__.RAST.CDS.325.
- 1-hexadecanoyl-sn-glycerol 3-phosphate + H2O -> Glycerol 3-phosphate + H+ + Hexadecanoate (n-C16:0) in the cytosol. Lysophospholipase L1 (2-acylglycerophosphotidate, n-C16:0) (EC 3.1.1.5), encoded by Brachyspira_aalborgi_W1__.RAST.CDS.340.
- Glycerol 3-phosphate + cis-hexadec-9-enoyl-[acyl-carrier protein] (n-C16:1) -> 1-hexadec-9-enoyl-sn-glycerol 3-phosphate + acyl carrier protein in the cytosol. glycerol-3-phosphate acyltransferase (C16:1) (EC 2.3.1.15), encoded by Brachyspira_aalborgi_W1__.RAST.CDS.1705 and Brachyspira_aalborgi_W1__.RAST.CDS.2259.
- 1-hexadec-9-enoyl-sn-glycerol 3-phosphate + cis-hexadec-9-enoyl-[acyl-carrier protein] (n-C16:1) -> acyl carrier protein + 1,2-dihexadec-9-enoyl-sn-glycerol 3-phosphate in the cytosol. 1-hexadec-7-enoyl-sn-glycerol 3-phosphate O-acyltransferase (n-C16:1) (EC 2.3.1.51), encoded by Brachyspira_aalborgi_W1__.RAST.CDS.325.
- CTP + H+ + 1,2-dihexadec-9-enoyl-sn-glycerol 3-phosphate -> CDP-1,2-dihexadec-9-enoylglycerol + Diphosphate in the cytosol. CDP-diacylglycerol synthetase (n-C16:1) (EC 2.7.7.41), encoded by Brachyspira_aalborgi_W1__.RAST.CDS.898.
- CDP-1,2-dihexadec-9-enoylglycerol + Glycerol 3-phosphate -> CMP + H+ + Phosphatidylglycerophosphate (dihexadec-9-enoyl, n-C16:1) in the cytosol. Phosphatidylglycerol synthase (n-C16:1) (EC 2.7.8.5), encoded by Brachyspira_aalborgi_W1__.RAST.CDS.734 or Brachyspira_aalborgi_W1__.RAST.CDS.27.
- 1-hexadec-9-enoyl-sn-glycerol 3-phosphate + H2O -> Glycerol 3-phosphate + H+ + Hexadecenoate (n-C16:1) in the cytosol. Lysophospholipase L1 (2-acylglycerophosphotidate, n-C16:1) (EC 3.1.1.5), encoded by Brachyspira_aalborgi_W1__.RAST.CDS.340.
- Glycerol 3-phosphate + Octadecanoyl-ACP (n-C18:0ACP) -> 1-octadecanoyl-sn-glycerol 3-phosphate + acyl carrier protein in the cytosol. glycerol-3-phosphate acyltransferase (C18:0) (EC 2.3.1.15), encoded by Brachyspira_aalborgi_W1__.RAST.CDS.1705 and Brachyspira_aalborgi_W1__.RAST.CDS.2259.
- 1-octadecanoyl-sn-glycerol 3-phosphate + Octadecanoyl-ACP (n-C18:0ACP) -> acyl carrier protein + 1,2-dioctadecanoyl-sn-glycerol 3-phosphate in the cytosol. 1-octadecanoyl-sn-glycerol 3-phosphate O-acyltransferase (n-C18:0) (EC 2.3.1.51), encoded by Brachyspira_aalborgi_W1__.RAST.CDS.325.
- 1-octadecanoyl-sn-glycerol 3-phosphate + H2O -> Glycerol 3-phosphate + H+ + octadecanoate (n-C18:0) in the cytosol. Lysophospholipase L1 (2-acylglycerophosphotidate, n-C18:0) (EC 3.1.1.5), encoded by Brachyspira_aalborgi_W1__.RAST.CDS.340.
- Glycerol 3-phosphate + cis-octadec-11-enoyl-[acyl-carrier protein] (n-C18:1) -> 1-octadec-11-enoyl-sn-glycerol 3-phosphate + acyl carrier protein in the cytosol. glycerol-3-phosphate acyltransferase (C18:1) (EC 2.3.1.15), encoded by Brachyspira_aalborgi_W1__.RAST.CDS.1705 and Brachyspira_aalborgi_W1__.RAST.CDS.2259.
- 1-octadec-11-enoyl-sn-glycerol 3-phosphate + cis-octadec-11-enoyl-[acyl-carrier protein] (n-C18:1) -> acyl carrier protein + 1,2-dioctadec-11-enoyl-sn-glycerol 3-phosphate in the cytosol. 1-octadec-7-enoyl-sn-glycerol 3-phosphate O-acyltransferase (n-C18:1) (EC 2.3.1.51), encoded by Brachyspira_aalborgi_W1__.RAST.CDS.325.
- CTP + H+ + 1,2-dioctadec-11-enoyl-sn-glycerol 3-phosphate -> CDP-1,2-dioctadec-11-enoylglycerol + Diphosphate in the cytosol. CDP-diacylglycerol synthetase (n-C18:1) (EC 2.7.7.41), encoded by Brachyspira_aalborgi_W1__.RAST.CDS.898.
- CDP-1,2-dioctadec-11-enoylglycerol + Glycerol 3-phosphate -> CMP + H+ + Phosphatidylglycerophosphate (dioctadec-11-enoyl, n-C18:1) in the cytosol. Phosphatidylglycerol synthase (n-C18:1) (EC 2.7.8.5), encoded by Brachyspira_aalborgi_W1__.RAST.CDS.27 or Brachyspira_aalborgi_W1__.RAST.CDS.734.
- 1-octadec-11-enoyl-sn-glycerol 3-phosphate + H2O -> Glycerol 3-phosphate + H+ + octadecenoate (n-C18:1) in the cytosol. Lysophospholipase L1 (2-acylglycerophosphotidate, n-C18:1) (EC 3.1.1.5), encoded by Brachyspira_aalborgi_W1__.RAST.CDS.340.
- fa4coa,Anteiso-C15:0 CoA Anteisopentadecanoyl-CoA + Glycerol 3-phosphate + H+ -> 1-anteisopentadecanoyl-sn-glycerol 3-phosphate (12-methyl-tetradecanoyl, anteiso-C15) + CoA in the cytosol. anteisopentadecanoyl-glycerol-3-phosphate O-acyltransferase (EC 2.3.1.15), encoded by Brachyspira_aalborgi_W1__.RAST.CDS.1705 and Brachyspira_aalborgi_W1__.RAST.CDS.2259.
- 1-anteisopentadecanoyl-sn-glycerol 3-phosphate (12-methyl-tetradecanoyl, anteiso-C15) + fa4coa,Anteiso-C15:0 CoA Anteisopentadecanoyl-CoA -> CoA + H+ + 1,2-dianteisopentadecanoyl-sn-glycerol 3-phosphate (12-methyl-tetradecanoyl, anteiso-C15) in the cytosol. anteisopentadecanoyl-1-acylglycerol-3-phosphate O-acyltransferase (EC 2.3.1.51), encoded by Brachyspira_aalborgi_W1__.RAST.CDS.325.
- CTP + H+ + 1,2-dianteisopentadecanoyl-sn-glycerol 3-phosphate (12-methyl-tetradecanoyl, anteiso-C15) -> CDP-1,2-dianteisopentadecanoylglycerol (12-methyl-tetradecanoyl, anteiso-C15) + Diphosphate in the cytosol. anteisopentadecanoyl-phosphatidate cytidylyltransferase (EC 2.7.7.41), encoded by Brachyspira_aalborgi_W1__.RAST.CDS.898.
- CDP-1,2-dianteisopentadecanoylglycerol (12-methyl-tetradecanoyl, anteiso-C15) + Glycerol 3-phosphate -> CMP + H+ + Phosphatidylglycerophosphate (12-methyl-tetradecanoyl, anteiso-C15) in the cytosol. anteisopentadecanoyl-CDPdiacylglycerolsn-glycerol-3-phosphate 3-phosphatidyltransferase (EC 2.7.8.5), encoded by Brachyspira_aalborgi_W1__.RAST.CDS.27 or Brachyspira_aalborgi_W1__.RAST.CDS.734.
- fa12coa,Anteiso-C17:0 CoA Anteisoheptadecanoyl-CoA + Glycerol 3-phosphate -> 1-anteisoheptadecanoyl-sn-glycerol 3-phosphate (14-methyl-hexadecanoyl, anteiso-C17) + CoA in the cytosol. anteisoheptadecanoyl-glycerol-3-phosphate O-acyltransferase (EC 2.3.1.15), encoded by Brachyspira_aalborgi_W1__.RAST.CDS.2259 and Brachyspira_aalborgi_W1__.RAST.CDS.1705.
- 1-anteisoheptadecanoyl-sn-glycerol 3-phosphate (14-methyl-hexadecanoyl, anteiso-C17) + fa12coa,Anteiso-C17:0 CoA Anteisoheptadecanoyl-CoA -> CoA + 1,2-dianteisoheptadecanoyl-sn-glycerol 3-phosphate (14-methyl-hexadecanoyl, anteiso-C17) in the cytosol. anteisoheptadecanoyl-1-acylglycerol-3-phosphate O-acyltransferase (EC 2.3.1.51), encoded by Brachyspira_aalborgi_W1__.RAST.CDS.325.
- CTP + H+ + 1,2-dianteisoheptadecanoyl-sn-glycerol 3-phosphate (14-methyl-hexadecanoyl, anteiso-C17) -> CDP-1,2-dianteisoheptadecanoylglycerol (14-methyl-hexadecanoyl, anteiso-C17) + Diphosphate in the cytosol. anteisoheptadecanoyl-phosphatidate cytidylyltransferase (EC 2.7.7.41), encoded by Brachyspira_aalborgi_W1__.RAST.CDS.898.
- CDP-1,2-dianteisoheptadecanoylglycerol (14-methyl-hexadecanoyl, anteiso-C17) + Glycerol 3-phosphate -> CMP + H+ + Phosphatidylglycerophosphate (14-methyl-hexadecanoyl, anteiso-C17) in the cytosol. anteisoheptadecanoyl-CDPdiacylglycerolsn-glycerol-3-phosphate 3-phosphatidyltransferase (EC 2.7.8.5), encoded by Brachyspira_aalborgi_W1__.RAST.CDS.27 or Brachyspira_aalborgi_W1__.RAST.CDS.734.
- H2O + Phosphatidylglycerophosphate (14-methyl-hexadecanoyl, anteiso-C17) -> Phosphatidylglycerol (14-methyl-hexadecanoyl, anteiso-C17) + phosphate in the cytosol. anteisoheptadecanoyl-Phosphatidylglycerophosphate phosphohydrolase (EC 3.1.3.27), no gene assigned.
- CDP-1,2-dianteisoheptadecanoylglycerol (14-methyl-hexadecanoyl, anteiso-C17) + L-serine -> CMP + H+ + Phosphatidylserine (14-methyl-hexadecanoyl, anteiso-C17) in the cytosol. anteisoheptadecanoyl-CDPdiacylglycerol-serine O-phosphatidyltransferase (EC 2.7.8.8), no gene assigned.
- H+ + Phosphatidylserine (14-methyl-hexadecanoyl, anteiso-C17) -> CO2 + Phosphatidylethanolamine (14-methyl-hexadecanoyl, anteiso-C17) in the cytosol. anteisoheptadecanoyl-phosphatidylserine decarboxylase (EC 4.1.1.65), no gene assigned.
- Glycerol 3-phosphate + H+ + fa1coa,Iso-C14:0 CoA Isotetradecanoyl-CoA -> 1-isotetradecanoyl-sn-glycerol 3-phosphate (12-methyl-tridecanoyl, iso-C14) + CoA in the cytosol. isotetradecanoyl-glycerol-3-phosphate O-acyltransferase (EC 2.3.1.15), encoded by Brachyspira_aalborgi_W1__.RAST.CDS.2259 and Brachyspira_aalborgi_W1__.RAST.CDS.1705.
- 1-isotetradecanoyl-sn-glycerol 3-phosphate (12-methyl-tridecanoyl, iso-C14) + fa1coa,Iso-C14:0 CoA Isotetradecanoyl-CoA -> CoA + H+ + 1,2-diisotetradecanoyl-sn-glycerol 3-phosphate (12-methyl-tridecanoyl, iso-C14) in the cytosol. isotetradecanoyl-1-acylglycerol-3-phosphate O-acyltransferase (EC 2.3.1.51), encoded by Brachyspira_aalborgi_W1__.RAST.CDS.325.
- CTP + H+ + 1,2-diisotetradecanoyl-sn-glycerol 3-phosphate (12-methyl-tridecanoyl, iso-C14) -> CDP-1,2-diisotetradecanoylglycerol (12-methyl-tridecanoyl, iso-C14) + Diphosphate in the cytosol. isotetradecanoyl-phosphatidate cytidylyltransferase (EC 2.7.7.41), encoded by Brachyspira_aalborgi_W1__.RAST.CDS.898.
- CDP-1,2-diisotetradecanoylglycerol (12-methyl-tridecanoyl, iso-C14) + Glycerol 3-phosphate -> CMP + H+ + Phosphatidylglycerophosphate (12-methyltridecanoyl, iso-C14) in the cytosol. isotetradecanoyl-CDPdiacylglycerolsn-glycerol-3-phosphate 3-phosphatidyltransferase (EC 2.7.8.5), encoded by Brachyspira_aalborgi_W1__.RAST.CDS.27 or Brachyspira_aalborgi_W1__.RAST.CDS.734.
- Glycerol 3-phosphate + H+ + fa3coa,Iso-C15:0 CoA Isopentadecanoyl-CoA -> 1-isopentadecanoyl-sn-glycerol 3-phosphate (13-methyl-tetradecanoyl, iso-C15) + CoA in the cytosol. isopentadecanoyl-glycerol-3-phosphate O-acyltransferase (EC 2.3.1.15), encoded by Brachyspira_aalborgi_W1__.RAST.CDS.2259 and Brachyspira_aalborgi_W1__.RAST.CDS.1705.
- 1-isopentadecanoyl-sn-glycerol 3-phosphate (13-methyl-tetradecanoyl, iso-C15) + fa3coa,Iso-C15:0 CoA Isopentadecanoyl-CoA -> CoA + H+ + 1,2-diisopentadecanoyl-sn-glycerol 3-phosphate (13-methyl-tetradecanoyl, iso-C15) in the cytosol. isopentadecanoyl-1-acylglycerol-3-phosphate O-acyltransferase (EC 2.3.1.51), encoded by Brachyspira_aalborgi_W1__.RAST.CDS.325.
- CTP + H+ + 1,2-diisopentadecanoyl-sn-glycerol 3-phosphate (13-methyl-tetradecanoyl, iso-C15) -> CDP-1,2-diisopentadecanoylglycerol (13-methyl-tetradecanoyl, iso-C15) + Diphosphate in the cytosol. isopentadecanoyl-phosphatidate cytidylyltransferase (EC 2.7.7.41), encoded by Brachyspira_aalborgi_W1__.RAST.CDS.898.
- CDP-1,2-diisopentadecanoylglycerol (13-methyl-tetradecanoyl, iso-C15) + Glycerol 3-phosphate -> CMP + H+ + Phosphatidylglycerophosphate (13-methyltetradecanoyl, iso-C15) in the cytosol. isopentadecanoyl-CDPdiacylglycerolsn-glycerol-3-phosphate 3-phosphatidyltransferase (EC 2.7.8.5), encoded by Brachyspira_aalborgi_W1__.RAST.CDS.27 or Brachyspira_aalborgi_W1__.RAST.CDS.734.
- Glycerol 3-phosphate + H+ + fa6coa,Iso-C16:0 CoA Isohexadecanoyl-CoA -> 1-isohexadecanoyl-sn-glycerol 3-phosphate (14-methyl-pentadecanoyl, iso-C16) + CoA in the cytosol. isohexadecanoyl-glycerol-3-phosphate O-acyltransferase (EC 2.3.1.15), encoded by Brachyspira_aalborgi_W1__.RAST.CDS.2259 and Brachyspira_aalborgi_W1__.RAST.CDS.1705.
- 1-isohexadecanoyl-sn-glycerol 3-phosphate (14-methyl-pentadecanoyl, iso-C16) + fa6coa,Iso-C16:0 CoA Isohexadecanoyl-CoA -> CoA + H+ + 1,2-diisohexadecanoyl-sn-glycerol 3-phosphate (14-methyl-pentadecanoyl, iso-C16) in the cytosol. isohexadecanoyl-1-acylglycerol-3-phosphate O-acyltransferase (EC 2.3.1.51), encoded by Brachyspira_aalborgi_W1__.RAST.CDS.325.
- CTP + H+ + 1,2-diisohexadecanoyl-sn-glycerol 3-phosphate (14-methyl-pentadecanoyl, iso-C16) -> CDP-1,2-diisohexadecanoylglycerol (14-methyl-pentadecanoyl, iso-C16) + Diphosphate in the cytosol. isohexadecanoyl-phosphatidate cytidylyltransferase (EC 2.7.7.41), encoded by Brachyspira_aalborgi_W1__.RAST.CDS.898.
- CDP-1,2-diisohexadecanoylglycerol (14-methyl-pentadecanoyl, iso-C16) + Glycerol 3-phosphate -> CMP + H+ + Phosphatidylglycerophosphate (14-methylpentadecanoyl, iso-C16) in the cytosol. isohexadecanoyl-CDPdiacylglycerolsn-glycerol-3-phosphate 3-phosphatidyltransferase (EC 2.7.8.5), encoded by Brachyspira_aalborgi_W1__.RAST.CDS.27 or Brachyspira_aalborgi_W1__.RAST.CDS.734.
- Glycerol 3-phosphate + fa11coa, Iso-C17:0 CoA Isoheptadecanoyl-CoA -> 1-isoheptadecanoyl-sn-glycerol 3-phosphate (15-methyl-hexadecanoyl, iso-C17) + CoA in the cytosol. isoheptadecanoyl-glycerol-3-phosphate O-acyltransferase (EC 2.3.1.15), encoded by Brachyspira_aalborgi_W1__.RAST.CDS.2259 and Brachyspira_aalborgi_W1__.RAST.CDS.1705.
- 1-isoheptadecanoyl-sn-glycerol 3-phosphate (15-methyl-hexadecanoyl, iso-C17) + fa11coa, Iso-C17:0 CoA Isoheptadecanoyl-CoA -> CoA + 1,2-diisoheptadecanoyl-sn-glycerol 3-phosphate (15-methyl-hexadecanoyl, iso-C17) in the cytosol. isoheptadecanoyl-1-acylglycerol-3-phosphate O-acyltransferase (EC 2.3.1.51), encoded by Brachyspira_aalborgi_W1__.RAST.CDS.325.
- CTP + H+ + 1,2-diisoheptadecanoyl-sn-glycerol 3-phosphate (15-methyl-hexadecanoyl, iso-C17) -> CDP-1,2-diisoheptadecanoylglycerol (15-methyl-hexadecanoyl, iso-C17) + Diphosphate in the cytosol. isoheptadecanoyl-phosphatidate cytidylyltransferase (EC 2.7.7.41), encoded by Brachyspira_aalborgi_W1__.RAST.CDS.898.
- CDP-1,2-diisoheptadecanoylglycerol (15-methyl-hexadecanoyl, iso-C17) + Glycerol 3-phosphate -> CMP + H+ + Phosphatidylglycerophosphate (15-methyl-hexadecanoyl, iso-C17) in the cytosol. isoheptadecanoyl-CDPdiacylglycerolsn-glycerol-3-phosphate 3-phosphatidyltransferase (EC 2.7.8.5), encoded by Brachyspira_aalborgi_W1__.RAST.CDS.27 or Brachyspira_aalborgi_W1__.RAST.CDS.734.
- H2O + Phosphatidylglycerophosphate (15-methyl-hexadecanoyl, iso-C17) -> Phosphatidylglycerol (15-methyl-hexadecanoyl, iso-C17) + phosphate in the cytosol. isoheptadecanoyl-Phosphatidylglycerophosphate phosphohydrolase (EC 3.1.3.27), no gene assigned.
- CDP-1,2-diisoheptadecanoylglycerol (15-methyl-hexadecanoyl, iso-C17) + L-serine -> CMP + H+ + Phosphatidylserine (15-methyl-hexadecanoyl, iso-C17) in the cytosol. isoheptadecanoyl-CDPdiacylglycerol-serine O-phosphatidyltransferase (EC 2.7.8.8), no gene assigned.
- H+ + Phosphatidylserine (15-methyl-hexadecanoyl, iso-C17) -> CO2 + Phosphatidylethanolamine (15-methyl-hexadecanoyl, iso-C17) in the cytosol. isoheptadecanoyl-phosphatidylserine decarboxylase (EC 4.1.1.65), no gene assigned.
- Glycerol 3-phosphate + NAD+ <-> Dihydroxyacetone phosphate + H+ + NADH in the cytosol. Glycerol-3-Phosphate Dehydrogenase (NAD) (EC 1.1.1.94), encoded by Brachyspira_aalborgi_W1__.RAST.CDS.2390.
- Glycerol 3-phosphate + NADP+ -> Dihydroxyacetone phosphate + H+ + NADPH in the cytosol. glycerol-3-phosphate dehydrogenase (NADP) (EC 1.1.1.94), encoded by Brachyspira_aalborgi_W1__.RAST.CDS.2390.
- CDP-1,2-dioctadecanoylglycerol + L-serine -> CMP + H+ + phosphatidylserine (dioctadecanoyl, n-C18:0) in the cytosol. Phosphatidylserine syntase (n-C18:0) (EC 2.7.8.8), no gene assigned.
- H+ + phosphatidylserine (dioctadecanoyl, n-C18:0) -> CO2 + phosphatidylethanolamine (dioctadecanoyl, n-C18:0) in the cytosol. Phosphatidylserine decarboxylase (n-C18:0) (EC 4.1.1.65), no gene assigned.
- Acetyl-CoA + H2O + 2,3,4,5-Tetrahydrodipicolinate <-> N Acetyl L 2 amino 6 oxopimelate + CoA in the cytosol. apolipoprotein N acyl transferase (EC 2.3.1.-), encoded by Brachyspira_aalborgi_W1__.RAST.CDS.8.
- sn-Glycero-3-phosphocholine + H2O -> Choline + Glycerol 3-phosphate + H+ in the cytosol. Glycerophosphodiester Phosphodiesterase (Glycerophosphocholine) (EC 3.1.4.2, 3.1.4.46), encoded by Brachyspira_aalborgi_W1__.RAST.CDS.1973.
- 1-Acyl-sn-glycero-3-phosphoethanolamine (n-C12:0) + H2O -> laurate + sn-Glycero-3-phosphoethanolamine + H+ in the cytosol. Lysophospholipase L1 (2-acylglycerophosphoethanolamine, n-C12:0) (EC 3.1.1.5), encoded by Brachyspira_aalborgi_W1__.RAST.CDS.340.
- sn-Glycero-3-phosphoethanolamine + H2O -> Ethanolamine + Glycerol 3-phosphate + H+ in the cytosol. Glycerophosphodiester phosphodiesterase (Glycerophosphoethanolamine) (EC 3.1.4.46), encoded by Brachyspira_aalborgi_W1__.RAST.CDS.1973.
- 1-Acyl-sn-glycero-3-phosphoethanolamine (n-C14:0) + H2O -> sn-Glycero-3-phosphoethanolamine + H+ + tetradecanoate (n-C14:0) in the cytosol. Lysophospholipase L1 (2-acylglycerophosphoethanolamine, n-C14:0) (EC 3.1.1.5), encoded by Brachyspira_aalborgi_W1__.RAST.CDS.340.
- 1-Acyl-sn-glycero-3-phosphoethanolamine (n-C14:1) + H2O -> sn-Glycero-3-phosphoethanolamine + H+ + tetradecenoate (n-C14:1) in the cytosol. Lysophospholipase L1 (2-acylglycerophosphoethanolamine, n-C14:1) (EC 3.1.1.5), encoded by Brachyspira_aalborgi_W1__.RAST.CDS.340.
- 1-Acyl-sn-glycero-3-phosphoethanolamine (n-C16:0) + H2O -> sn-Glycero-3-phosphoethanolamine + H+ + Hexadecanoate (n-C16:0) in the cytosol. Lysophospholipase L1 (2-acylglycerophosphoethanolamine, n-C16:0) (EC 3.1.1.5), encoded by Brachyspira_aalborgi_W1__.RAST.CDS.340.
- 1-Acyl-sn-glycero-3-phosphoethanolamine (n-C16:1) + H2O -> sn-Glycero-3-phosphoethanolamine + H+ + Hexadecenoate (n-C16:1) in the cytosol. Lysophospholipase L1 (2-acylglycerophosphoethanolamine, n-C16:1) (EC 3.1.1.5), encoded by Brachyspira_aalborgi_W1__.RAST.CDS.340.
- 1-Acyl-sn-glycero-3-phosphoethanolamine (n-C18:0) + H2O -> sn-Glycero-3-phosphoethanolamine + H+ + octadecanoate (n-C18:0) in the cytosol. Lysophospholipase L1 (2-acylglycerophosphoethanolamine, n-C18:0) (EC 3.1.1.5), encoded by Brachyspira_aalborgi_W1__.RAST.CDS.340.
- 1-Acyl-sn-glycero-3-phosphoethanolamine (n-C18:1) + H2O -> sn-Glycero-3-phosphoethanolamine + H+ + octadecenoate (n-C18:1) in the cytosol. Lysophospholipase L1 (2-acylglycerophosphoethanolamine, n-C18:1) (EC 3.1.1.5), encoded by Brachyspira_aalborgi_W1__.RAST.CDS.340.
- 1-Acyl-sn-glycero-3-phosphoglycerol (n-C12:0) + H2O -> laurate + Glycerophosphoglycerol + H+ in the cytosol. Lysophospholipase L1 (2-acylglycerophosphoglycerol, n-C12:0) (EC 3.1.1.5), encoded by Brachyspira_aalborgi_W1__.RAST.CDS.340.
- Glycerophosphoglycerol + H2O -> Glycerol 3-phosphate + Glycerol + H+ in the cytosol. Glycerophosphodiester phosphodiesterase (Glycerophosphoglycerol) (EC 3.1.4.46), encoded by Brachyspira_aalborgi_W1__.RAST.CDS.1973.
- 1-Acyl-sn-glycero-3-phosphoglycerol (n-C14:0) + H2O -> Glycerophosphoglycerol + H+ + tetradecanoate (n-C14:0) in the cytosol. Lysophospholipase L1 (2-acylglycerophosphoglycerol, n-C14:0) (EC 3.1.1.5), encoded by Brachyspira_aalborgi_W1__.RAST.CDS.340.
- 1-Acyl-sn-glycero-3-phosphoglycerol (n-C14:1) + H2O -> Glycerophosphoglycerol + H+ + tetradecenoate (n-C14:1) in the cytosol. Lysophospholipase L1 (2-acylglycerophosphoglycerol, n-C14:1) (EC 3.1.1.5), encoded by Brachyspira_aalborgi_W1__.RAST.CDS.340.
- 1-Acyl-sn-glycero-3-phosphoglycerol (n-C16:0) + H2O -> Glycerophosphoglycerol + H+ + Hexadecanoate (n-C16:0) in the cytosol. Lysophospholipase L1 (2-acylglycerophosphoglycerol, n-C16:0) (EC 3.1.1.5), encoded by Brachyspira_aalborgi_W1__.RAST.CDS.340.
- 1-Acyl-sn-glycero-3-phosphoglycerol (n-C16:1) + H2O -> Glycerophosphoglycerol + H+ + Hexadecenoate (n-C16:1) in the cytosol. Lysophospholipase L1 (2-acylglycerophosphoglycerol, n-C16:1) (EC 3.1.1.5), encoded by Brachyspira_aalborgi_W1__.RAST.CDS.340.
- 1-Acyl-sn-glycero-3-phosphoglycerol (n-C18:0) + H2O -> Glycerophosphoglycerol + H+ + octadecanoate (n-C18:0) in the cytosol. Lysophospholipase L1 (2-acylglycerophosphoglycerol, n-C18:0) (EC 3.1.1.5), encoded by Brachyspira_aalborgi_W1__.RAST.CDS.340.
- 1-Acyl-sn-glycero-3-phosphoglycerol (n-C18:1) + H2O -> Glycerophosphoglycerol + H+ + octadecenoate (n-C18:1) in the cytosol. Lysophospholipase L1 (2-acylglycerophosphoglycerol, n-C18:1) (EC 3.1.1.5), encoded by Brachyspira_aalborgi_W1__.RAST.CDS.340.
- 2-dodecanoyl-sn-glycerol 3-phosphate + H2O -> laurate + Glycerol 3-phosphate + 2 H+ in the cytosol. Lysophospholipase L2 (2-acylglycerophosphotidate, n-C12:0) (EC 3.1.1.5), encoded by Brachyspira_aalborgi_W1__.RAST.CDS.340.
- 2-tetradecanoyl-sn-glycerol 3-phosphate + H2O -> Glycerol 3-phosphate + 2 H+ + tetradecanoate (n-C14:0) in the cytosol. Lysophospholipase L2 (2-acylglycerophosphotidate, n-C14:0) (EC 3.1.1.5), encoded by Brachyspira_aalborgi_W1__.RAST.CDS.340.
- 2-tetradec-7-enoyl-sn-glycerol 3-phosphate + H2O -> Glycerol 3-phosphate + 2 H+ + tetradecenoate (n-C14:1) in the cytosol. Lysophospholipase L2 (2-acylglycerophosphotidate, n-C14:1) (EC 3.1.1.5), encoded by Brachyspira_aalborgi_W1__.RAST.CDS.340.
- 2-hexadecanoyl-sn-glycerol 3-phosphate + H2O -> Glycerol 3-phosphate + 2 H+ + Hexadecanoate (n-C16:0) in the cytosol. Lysophospholipase L2 (2-acylglycerophosphotidate, n-C16:0) (EC 3.1.1.5), encoded by Brachyspira_aalborgi_W1__.RAST.CDS.340.
- 2-hexadec-9-enoyl-sn-glycerol 3-phosphate + H2O -> Glycerol 3-phosphate + 2 H+ + Hexadecenoate (n-C16:1) in the cytosol. Lysophospholipase L2 (2-acylglycerophosphotidate, n-C16:1) (EC 3.1.1.5), encoded by Brachyspira_aalborgi_W1__.RAST.CDS.340.
- 2-octadecanoyl-sn-glycerol 3-phosphate + H2O -> Glycerol 3-phosphate + 2 H+ + octadecanoate (n-C18:0) in the cytosol. Lysophospholipase L2 (2-acylglycerophosphotidate, n-C18:0) (EC 3.1.1.5), encoded by Brachyspira_aalborgi_W1__.RAST.CDS.340.
- 2-octadec-11-enoyl-sn-glycerol 3-phosphate + H2O -> Glycerol 3-phosphate + 2 H+ + octadecenoate (n-C18:1) in the cytosol. Lysophospholipase L2 (2-acylglycerophosphotidate, n-C18:1) (EC 3.1.1.5), encoded by Brachyspira_aalborgi_W1__.RAST.CDS.340.
- 2-Acyl-sn-glycero-3-phosphoethanolamine (n-C12:0) + H2O -> laurate + sn-Glycero-3-phosphoethanolamine + H+ in the cytosol. Lysophospholipase L2 (2-acylglycerophosphoethanolamine, n-C12:0) (EC 3.1.1.5), encoded by Brachyspira_aalborgi_W1__.RAST.CDS.340.
- 2-Acyl-sn-glycero-3-phosphoethanolamine (n-C14:0) + H2O -> sn-Glycero-3-phosphoethanolamine + H+ + tetradecanoate (n-C14:0) in the cytosol. Lysophospholipase L2 (2-acylglycerophosphoethanolamine, n-C14:0) (EC 3.1.1.5), encoded by Brachyspira_aalborgi_W1__.RAST.CDS.340.
- 2-Acyl-sn-glycero-3-phosphoethanolamine (n-C14:1) + H2O -> sn-Glycero-3-phosphoethanolamine + H+ + tetradecenoate (n-C14:1) in the cytosol. Lysophospholipase L2 (2-acylglycerophosphoethanolamine, n-C14:1) (EC 3.1.1.5), encoded by Brachyspira_aalborgi_W1__.RAST.CDS.340.
- 2-Acyl-sn-glycero-3-phosphoethanolamine (n-C16:0) + H2O -> sn-Glycero-3-phosphoethanolamine + H+ + Hexadecanoate (n-C16:0) in the cytosol. Lysophospholipase L2 (2-acylglycerophosphoethanolamine, n-C16:0) (EC 3.1.1.5), encoded by Brachyspira_aalborgi_W1__.RAST.CDS.340.
- 2-Acyl-sn-glycero-3-phosphoethanolamine (n-C16:1) + H2O -> sn-Glycero-3-phosphoethanolamine + H+ + Hexadecenoate (n-C16:1) in the cytosol. Lysophospholipase L2 (2-acylglycerophosphoethanolamine, n-C16:1) (EC 3.1.1.5), encoded by Brachyspira_aalborgi_W1__.RAST.CDS.340.
- 2-Acyl-sn-glycero-3-phosphoethanolamine (n-C18:0) + H2O -> sn-Glycero-3-phosphoethanolamine + H+ + octadecanoate (n-C18:0) in the cytosol. Lysophospholipase L2 (2-acylglycerophosphoethanolamine, n-C18:0) (EC 3.1.1.5), encoded by Brachyspira_aalborgi_W1__.RAST.CDS.340.
- 2-Acyl-sn-glycero-3-phosphoethanolamine (n-C18:1) + H2O -> sn-Glycero-3-phosphoethanolamine + H+ + octadecenoate (n-C18:1) in the cytosol. Lysophospholipase L2 (2-acylglycerophosphoethanolamine, n-C18:1) (EC 3.1.1.5), encoded by Brachyspira_aalborgi_W1__.RAST.CDS.340.
- 2-Acyl-sn-glycero-3-phosphoglycerol (n-C12:0) + H2O -> laurate + Glycerophosphoglycerol + H+ in the cytosol. Lysophospholipase L2 (2-acylglycerophosphoglycerol, n-C12:0) (EC 3.1.1.5), encoded by Brachyspira_aalborgi_W1__.RAST.CDS.340.
- 2-Acyl-sn-glycero-3-phosphoglycerol (n-C14:0) + H2O -> Glycerophosphoglycerol + H+ + tetradecanoate (n-C14:0) in the cytosol. Lysophospholipase L2 (2-acylglycerophosphoglycerol, n-C14:0) (EC 3.1.1.5), encoded by Brachyspira_aalborgi_W1__.RAST.CDS.340.
- 2-Acyl-sn-glycero-3-phosphoglycerol (n-C14:1) + H2O -> Glycerophosphoglycerol + H+ + tetradecenoate (n-C14:1) in the cytosol. Lysophospholipase L2 (2-acylglycerophosphoglycerol, n-C14:1) (EC 3.1.1.5), encoded by Brachyspira_aalborgi_W1__.RAST.CDS.340.
- 2-Acyl-sn-glycero-3-phosphoglycerol (n-C16:0) + H2O -> Glycerophosphoglycerol + H+ + Hexadecanoate (n-C16:0) in the cytosol. Lysophospholipase L2 (2-acylglycerophosphoglycerol, n-C16:0) (EC 3.1.1.5), encoded by Brachyspira_aalborgi_W1__.RAST.CDS.340.
- 2-Acyl-sn-glycero-3-phosphoglycerol (n-C16:1) + H2O -> Glycerophosphoglycerol + H+ + Hexadecenoate (n-C16:1) in the cytosol. Lysophospholipase L2 (2-acylglycerophosphoglycerol, n-C16:1) (EC 3.1.1.5), encoded by Brachyspira_aalborgi_W1__.RAST.CDS.340.
- 2-Acyl-sn-glycero-3-phosphoglycerol (n-C18:0) + H2O -> Glycerophosphoglycerol + H+ + octadecanoate (n-C18:0) in the cytosol. Lysophospholipase L2 (2-acylglycerophosphoglycerol, n-C18:0) (EC 3.1.1.5), encoded by Brachyspira_aalborgi_W1__.RAST.CDS.340.
- 2-Acyl-sn-glycero-3-phosphoglycerol (n-C18:1) + H2O -> Glycerophosphoglycerol + H+ + octadecenoate (n-C18:1) in the cytosol. Lysophospholipase L2 (2-acylglycerophosphoglycerol, n-C18:1) (EC 3.1.1.5), encoded by Brachyspira_aalborgi_W1__.RAST.CDS.340.

Genes: Brachyspira_aalborgi_W1__.RAST.CDS.2338, Brachyspira_aalborgi_W1__.RAST.CDS.325, Brachyspira_aalborgi_W1__.RAST.CDS.8, Brachyspira_aalborgi_W1__.RAST.CDS.1707, Brachyspira_aalborgi_W1__.RAST.CDS.898, Brachyspira_aalborgi_W1__.RAST.CDS.1705, Brachyspira_aalborgi_W1__.RAST.CDS.2259, Brachyspira_aalborgi_W1__.RAST.CDS.2390, Brachyspira_aalborgi_W1__.RAST.CDS.592, Brachyspira_aalborgi_W1__.RAST.CDS.1497, Brachyspira_aalborgi_W1__.RAST.CDS.1973, Brachyspira_aalborgi_W1__.RAST.CDS.340, Brachyspira_aalborgi_W1__.RAST.CDS.27, Brachyspira_aalborgi_W1__.RAST.CDS.734